Thiamine metabolism - Mycetocola zhujimingii
KEGG pathway myl00730
Organism: Mycetocola zhujimingii (Prokaryotes > Bacteria > Actinomycetota > Mycetocola)
The steps and any description are KEGG's general ones. This genome's genes are matched to them by orthology.
Class: Metabolism > Metabolism of cofactors and vitamins

[Reactions]
  Thiamin monophosphate => Thiamin diphosphate. ATP + Thiamin monophosphate <=> ADP + Thiamin diphosphate (R00617, EC 2.7.4.16). Catalysed by thiamine-monophosphate kinase: thiL (C3E77_09120).
  Thiamin monophosphate => Thiamine. Thiamin monophosphate + H2O <=> Thiamine + Orthophosphate (R02135, EC 3.1.3.1, 3.1.3.100). Catalysed by alkaline phosphatase: C3E77_02990; ribosome biogenesis GTPase / thiamine phosphate phosphatase: rsgA (C3E77_03865).
  Thiamin diphosphate => Thiamin monophosphate. Thiamin diphosphate + H2O <=> Thiamin monophosphate + Orthophosphate (R00615, EC 3.6.1.-). Catalysed by ribosome biogenesis GTPase / thiamine phosphate phosphatase: rsgA.
  Thiamin diphosphate => Thiamin triphosphate. Thiamin diphosphate + ADP <=> Thiamin triphosphate + AMP (R11319, EC 2.7.4.3). Catalysed by adenylate kinase: C3E77_11495.
  D-Glyceraldehyde 3-phosphate + Pyruvate => 1-Deoxy-D-xylulose 5-phosphate. Pyruvate + D-Glyceraldehyde 3-phosphate <=> 1-Deoxy-D-xylulose 5-phosphate + CO2 (R05636, EC 2.2.1.7). Catalysed by 1-deoxy-D-xylulose-5-phosphate synthase: dxs (C3E77_07625).
  [Enzyme]-cysteine + L-Cysteine => [Enzyme]-S-sulfanylcysteine. [Enzyme]-cysteine + L-Cysteine <=> [Enzyme]-S-sulfanylcysteine + L-Alanine (R07460, EC 2.8.1.7). Catalysed by cysteine desulfurase: C3E77_08815, C3E77_09910.
